FAD biosynthesis in Hydrotalea sandarakina

Class: Cofactor biosynthesis. Proteins placed by automatic annotation (unreviewed entries).

Sub-pathway: FAD from FMN
Step 1 of 1: FAD synthase (EC 2.7.7.2); riboflavin kinase (EC 2.7.1.26). Genes: LX80_00007 (A0A2W7SEG7)
  FMN + ATP + H(+) = FAD + diphosphate [RHEA:17237]
  riboflavin + ATP = FMN + ADP + H(+) [RHEA:14357]
